Pathway: Glycolysis / Gluconeogenesis - Staphylococcus saprophyticus
KEGG pathway ssp00010
Organism: Staphylococcus saprophyticus (Prokaryotes > Bacteria > Bacilli > Staphylococcus)
The steps and any description are KEGG's general ones. This genome's genes are matched to them by orthology.
Class: Metabolism > Carbohydrate metabolism

Glycolysis is the process of converting glucose into pyruvate and generating small amounts of ATP (energy) and NADH (reducing power). It is a central pathway that produces important precursor metabolites: six-carbon compounds of glucose-6P and fructose-6P and three-carbon compounds of glycerone-P, glyceraldehyde-3P, glycerate-3P, phosphoenolpyruvate, and pyruvate. Acetyl-CoA, another important precursor metabolite, is produced by oxidative decarboxylation of pyruvate. When the enzyme genes of this pathway are examined in completely sequenced genomes, the reaction steps of three-carbon compounds from glycerone-P to pyruvate form a conserved core module, which is found in almost all organisms and which sometimes contains operon structures in bacterial genomes. Gluconeogenesis is a synthesis pathway of glucose from noncarbohydrate precursors. It is essentially a reversal of glycolysis with minor variations of alternative paths.

Glycolysis (Embden-Meyerhof pathway), glucose => pyruvate (module M00001, complete in this genome):
(1) alpha-D-Glucose => alpha-D-Glucose 6-phosphate. ATP + alpha-D-Glucose <=> ADP + alpha-D-Glucose 6-phosphate (R01786, EC 2.7.1.2). Catalysed by glucokinase: SSP1209.
(2) alpha-D-Glucose 6-phosphate <=> D-Fructose 6-phosphate (R13199, EC 5.3.1.9). Catalysed by glucose-6-phosphate isomerase: SSP1813.
(3) D-Fructose 6-phosphate => D-Fructose 1,6-bisphosphate. ATP + D-Fructose 6-phosphate <=> ADP + D-Fructose 1,6-bisphosphate (R00756, EC 2.7.1.11). Catalysed by 6-phosphofructokinase 1: SSP1068.
(4) D-Fructose 1,6-bisphosphate <=> Glycerone phosphate + D-Glyceraldehyde 3-phosphate (R01068, EC 4.1.2.13). Catalysed by fructose-bisphosphate aldolase, class I: SSP0191; fructose-bisphosphate aldolase, class II: SSP0759.
(5) Glycerone phosphate <=> D-Glyceraldehyde 3-phosphate. D-Glyceraldehyde 3-phosphate <=> Glycerone phosphate (R01015, EC 5.3.1.1). Catalysed by triosephosphate isomerase (TIM): SSP1914.
(6) D-Glyceraldehyde 3-phosphate <=> 3-Phospho-D-glyceroyl phosphate. D-Glyceraldehyde 3-phosphate + Orthophosphate + NAD+ <=> 3-Phospho-D-glyceroyl phosphate + NADH + H+ (R01061, EC 1.2.1.12, 1.2.1.59). Catalysed by glyceraldehyde 3-phosphate dehydrogenase (phosphorylating): SSP1916; glyceraldehyde-3-phosphate dehydrogenase (NAD(P)+) (phosphorylating): SSP1078. Alternatively: D-Glyceraldehyde 3-phosphate + Orthophosphate + NADP+ <=> 3-Phospho-D-glyceroyl phosphate + NADPH + H+ (R01063, EC 1.2.1.59). Catalysed by glyceraldehyde-3-phosphate dehydrogenase (NAD(P)+) (phosphorylating): SSP1078.
(7) 3-Phospho-D-glyceroyl phosphate <=> 3-Phospho-D-glycerate. ATP + 3-Phospho-D-glycerate <=> ADP + 3-Phospho-D-glyceroyl phosphate (R01512, EC 2.7.2.3). Catalysed by phosphoglycerate kinase: SSP1915.
(8) 3-Phospho-D-glycerate <=> 2-Phospho-D-glycerate. 2-Phospho-D-glycerate <=> 3-Phospho-D-glycerate (R01518, EC 5.4.2.11, 5.4.2.12). Catalysed by 2,3-bisphosphoglycerate-dependent phosphoglycerate mutase: SSP0483, SSP2337; 2,3-bisphosphoglycerate-independent phosphoglycerate mutase: SSP1913.
(9) 2-Phospho-D-glycerate <=> Phosphoenolpyruvate. 2-Phospho-D-glycerate <=> Phosphoenolpyruvate + H2O (R00658, EC 4.2.1.11). Catalysed by enolase 1/2/3: SSP1912.
(10) Phosphoenolpyruvate => Pyruvate. ATP + Pyruvate <=> ADP + Phosphoenolpyruvate (R00200, EC 2.7.1.40). Catalysed by pyruvate kinase: SSP1069.

Gluconeogenesis, oxaloacetate => fructose-6P (module M00003, complete in this genome):
(1) Oxaloacetate => Phosphoenolpyruvate. ATP + Oxaloacetate <=> ADP + Phosphoenolpyruvate + CO2 (R00341, EC 4.1.1.49). Catalysed by phosphoenolpyruvate carboxykinase (ATP): SSP0975.
(2) Phosphoenolpyruvate <=> 2-Phospho-D-glycerate. Reaction R00658 (SSP1912), as in step 9 of module M00001.
(3) 2-Phospho-D-glycerate <=> 3-Phospho-D-glycerate. Reaction R01518 (SSP0483, SSP2337, SSP1913), as in step 8 of module M00001.
(4) 3-Phospho-D-glycerate <=> 3-Phospho-D-glyceroyl phosphate. Reaction R01512 (SSP1915), as in step 7 of module M00001.
(5) 3-Phospho-D-glyceroyl phosphate <=> D-Glyceraldehyde 3-phosphate. Reaction R01061 (SSP1916, SSP1078), as in step 6 of module M00001. Alternatively: Reaction R01063 (SSP1078), as in step 6 of module M00001.
(6) D-Glyceraldehyde 3-phosphate <=> Glycerone phosphate. Reaction R01015 (SSP1914), as in step 5 of module M00001.
(7) Glycerone phosphate + D-Glyceraldehyde 3-phosphate <=> D-Fructose 1,6-bisphosphate. Reaction R01068 (SSP0191, SSP0759), as in step 4 of module M00001.
(8) D-Fructose 1,6-bisphosphate => D-Fructose 6-phosphate. D-Fructose 1,6-bisphosphate + H2O <=> D-Fructose 6-phosphate + Orthophosphate (R00762, EC 3.1.3.11). Catalysed by fructose-1,6-bisphosphatase III: SSP0398.

Pyruvate oxidation, pyruvate => acetyl-CoA (module M00307, complete in this genome):
(1) Pyruvate + Thiamin diphosphate => 2-(alpha-Hydroxyethyl)thiamine diphosphate. Pyruvate + Thiamin diphosphate <=> 2-(alpha-Hydroxyethyl)thiamine diphosphate + CO2 (R00014, EC 1.2.4.1). Catalysed by pyruvate dehydrogenase E1 component subunit alpha: SSP1696; pyruvate dehydrogenase E1 component subunit beta: SSP1695.
(2) 2-(alpha-Hydroxyethyl)thiamine diphosphate + Enzyme N6-(lipoyl)lysine <=> [Dihydrolipoyllysine-residue acetyltransferase] S-acetyldihydrolipoyllysine + Thiamin diphosphate (R03270, EC 1.2.4.1). Catalysed by pyruvate dehydrogenase E1 component subunit alpha: SSP1696; pyruvate dehydrogenase E1 component subunit beta: SSP1695.
(3) [Dihydrolipoyllysine-residue acetyltransferase] S-acetyldihydrolipoyllysine <=> Acetyl-CoA + Enzyme N6-(dihydrolipoyl)lysine. Acetyl-CoA + Enzyme N6-(dihydrolipoyl)lysine <=> CoA + [Dihydrolipoyllysine-residue acetyltransferase] S-acetyldihydrolipoyllysine (R02569, EC 2.3.1.12). Catalysed by pyruvate dehydrogenase E2 component (dihydrolipoyllysine-residue acetyltransferase): SSP1694.
* Alternative to steps 1-3: Pyruvate => Acetyl-CoA. Pyruvate + CoA + NAD+ <=> Acetyl-CoA + CO2 + NADH + H+ (R00209, EC 1.2.1.104). Catalysed by pyruvate dehydrogenase E1 component subunit alpha: SSP1696; pyruvate dehydrogenase E1 component subunit beta: SSP1695; dihydrolipoyl dehydrogenase: SSP1237, SSP1693; pyruvate dehydrogenase E2 component (dihydrolipoyllysine-residue acetyltransferase): SSP1694. Alternatively: 2 Reduced ferredoxin + Acetyl-CoA + CO2 + 2 H+ <=> 2 Oxidized ferredoxin + Pyruvate + CoA (R01196, EC 1.2.7.11). Catalysed by 2-oxoglutarate/2-oxoacid ferredoxin oxidoreductase subunit alpha: SSP1476; 2-oxoglutarate/2-oxoacid ferredoxin oxidoreductase subunit beta: SSP1475.
(4) Enzyme N6-(dihydrolipoyl)lysine <=> Enzyme N6-(lipoyl)lysine. Enzyme N6-(dihydrolipoyl)lysine + NAD+ <=> Enzyme N6-(lipoyl)lysine + NADH + H+ (R07618, EC 1.8.1.4). Catalysed by dihydrolipoyl dehydrogenase: SSP1237, SSP1693.

Further reactions:
* alpha-D-Glucose <=> beta-D-Glucose (R01602, EC 5.1.3.3). Catalysed by aldose 1-epimerase: SSP0566.
* beta-D-Glucose => beta-D-Glucose 6-phosphate. ATP + beta-D-Glucose <=> ADP + beta-D-Glucose 6-phosphate (R01600, EC 2.7.1.2). Catalysed by glucokinase: SSP1209.
* alpha-D-Glucose 6-phosphate <=> beta-D-Glucose 6-phosphate (R02739, EC 5.3.1.9). Catalysed by glucose-6-phosphate isomerase: SSP1813.
* alpha-D-Glucose 6-phosphate <=> beta-D-Fructose 6-phosphate (R02740, EC 5.3.1.9). Catalysed by glucose-6-phosphate isomerase: SSP1813.
* Pyruvate <=> Phosphoenolpyruvate. ATP + Pyruvate + Orthophosphate <=> AMP + Phosphoenolpyruvate + Diphosphate (R00206, EC 2.7.9.1). Catalysed by pyruvate, orthophosphate dikinase: SSP0180.
* Acetate => Acetyl-CoA. ATP + Acetate + CoA <=> AMP + Diphosphate + Acetyl-CoA (R00235, EC 6.2.1.1). Catalysed by acetyl-CoA synthetase: SSP1030, SSP2389.
* Acetaldehyde <=> Acetate. Acetaldehyde + NAD+ + H2O <=> Acetate + NADH + H+ (R00710, EC 1.2.1.3). Catalysed by aldehyde dehydrogenase (NAD+): SSP0762.
* (S)-Lactate <=> Pyruvate. (S)-Lactate + NAD+ <=> Pyruvate + NADH + H+ (R00703, EC 1.1.1.27). Catalysed by L-lactate dehydrogenase: SSP0249, SSP1001.
* Ethanol <=> Acetaldehyde. Ethanol + NAD+ <=> Acetaldehyde + NADH + H+ (R00754, EC 1.1.1.1). Catalysed by S-(hydroxymethyl)glutathione dehydrogenase / alcohol dehydrogenase: SSP1623.
* D-Glucose 1-phosphate <=> alpha-D-Glucose 6-phosphate (R00959, EC 5.4.2.2). Catalysed by phosphoglucomutase: SSP1737.
* D-Glucose => alpha-D-Glucose 6-phosphate. Protein N(pi)-phospho-L-histidine + D-Glucose <=> Protein histidine + alpha-D-Glucose 6-phosphate (R02738, EC 2.7.1.199). Catalysed by sugar PTS system EIIA component: SSP1317; maltose/glucose PTS system EIICB component: SSP0234; glucose PTS system EIICBA or EIICB component: SSP0336.
* Salicin => Salicin 6-phosphate. Protein N(pi)-phospho-L-histidine + Salicin <=> Protein histidine + Salicin 6-phosphate (R04394, EC 2.7.1.-). Catalysed by sugar PTS system EIIA component: SSP1317.
* Salicin 6-phosphate => beta-D-Glucose 6-phosphate. Salicin 6-phosphate + H2O <=> Salicyl alcohol + beta-D-Glucose 6-phosphate (R05134, EC 3.2.1.86). Catalysed by 6-phospho-beta-glucosidase: SSP0125.
* Arbutin => Arbutin 6-phosphate. Protein N(pi)-phospho-L-histidine + Arbutin <=> Protein histidine + Arbutin 6-phosphate (R05132, EC 2.7.1.-). Catalysed by sugar PTS system EIIA component: SSP1317.
* Arbutin 6-phosphate => beta-D-Glucose 6-phosphate. Arbutin 6-phosphate + H2O <=> Hydroquinone + beta-D-Glucose 6-phosphate (R05133, EC 3.2.1.86). Catalysed by 6-phospho-beta-glucosidase: SSP0125.

Compounds on the reference map, across all species:
Pyruvate; Acetyl-CoA; D-Glucose; Acetate; Oxaloacetate; Thiamin diphosphate; Phosphoenolpyruvate; Acetaldehyde; D-Fructose 6-phosphate; D-Glucose 1-phosphate; Glycerone phosphate; D-Glyceraldehyde 3-phosphate; (S)-Lactate; 3-Phospho-D-glycerate; beta-D-Glucose; 3-Phospho-D-glyceroyl phosphate; alpha-D-Glucose; D-Fructose 1,6-bisphosphate; Ethanol; 2-Phospho-D-glycerate; alpha-D-Glucose 6-phosphate; 2,3-Bisphospho-D-glycerate; beta-D-Glucose 6-phosphate; Salicin; 2-(alpha-Hydroxyethyl)thiamine diphosphate; Arbutin; Arbutin 6-phosphate; Salicin 6-phosphate; Enzyme N6-(lipoyl)lysine; Enzyme N6-(dihydrolipoyl)lysine; [Dihydrolipoyllysine-residue acetyltransferase] S-acetyldihydrolipoyllysine

Modules complete in this genome:
* Glycolysis, core module involving three-carbon compounds (M00002)
* Gluconeogenesis, oxaloacetate => fructose-6P (M00003)
* Glycolysis (Embden-Meyerhof pathway), glucose => pyruvate (M00001)
* Pyruvate oxidation, pyruvate => acetyl-CoA (M00307)

Related pathways:
* Citrate cycle (TCA cycle); Pentose phosphate pathway; Starch and sucrose metabolism; Pyruvate metabolism; Propanoate metabolism; Carbon fixation by Calvin cycle
